Protoporphyrin-IX biosynthesis in Mesorhizobium prunaredense

Class: Porphyrin-containing compound metabolism. Proteins placed by automatic annotation (unreviewed entries).

Sub-pathway: 5-aminolevulinate from glycine
Step 1 of 1: 5-aminolevulinate synthase (EC 2.3.1.37). Genes: hemA (BQ8794_20023, A0A1R3V855), hemA (BQ8794_190050, A0A1R3V994)
  succinyl-CoA + glycine + H(+) = 5-aminolevulinate + CO2 + CoA [RHEA:12921]

Sub-pathway: coproporphyrinogen-III from 5-aminolevulinate
Step 1 of 4: porphobilinogen synthase (EC 4.2.1.24). Genes: hemB (BQ8794_10260, A0A1R3UZ23)
  2 5-aminolevulinate = porphobilinogen + 2 H2O + H(+) [RHEA:24064]
Step 2 of 4: hydroxymethylbilane synthase (EC 2.5.1.61). Genes: hemC (BQ8794_40250, A0A1R3VCP4)
  4 porphobilinogen + H2O = hydroxymethylbilane + 4 NH4(+) [RHEA:13185]
Step 3 of 4: uroporphyrinogen-III synthase (EC 4.2.1.75). Genes: BQ8794_40249 (A0A1R3VCJ5)
  hydroxymethylbilane = uroporphyrinogen III + H2O [RHEA:18965]
Step 4 of 4: uroporphyrinogen decarboxylase (EC 4.1.1.37). Genes: hemE (BQ8794_170135, A0A1R3V3Z7)
  uroporphyrinogen III + 4 H(+) = coproporphyrinogen III + 4 CO2 [RHEA:19865]

Sub-pathway: protoporphyrinogen-IX from coproporphyrinogen-III (AdoMet route)
Step 1 of 1: coproporphyrinogen dehydrogenase (EC 1.3.98.3). Genes: hemN (BQ8794_180068, A0A1R3V487), hemN (BQ8794_180196, A0A1R3V4N0)
  coproporphyrinogen III + 2 S-adenosyl-L-methionine = protoporphyrinogen IX + 2 5'-deoxyadenosine + 2 L-methionine + 2 CO2 [RHEA:15425]

Sub-pathway: protoporphyrin-IX from protoporphyrinogen-IX
Step 1 of 1. Genes: BQ8794_170136 (A0A1R3V3Z6)
  protoporphyrinogen IX + 3 A = protoporphyrin IX + 3 AH2 [RHEA:62000]
